Thiamine metabolism - Amphiprion ocellaris (clown anemonefish)
KEGG pathway aoce00730
Organism: Amphiprion ocellaris (clown anemonefish) (Eukaryotes > Animals > Fishes > other Teleostei)
Genes are placed on KEGG's reference pathway by orthology. The organism may not use every step.
Class: Metabolism > Metabolism of cofactors and vitamins

## Reactions
* Thiamin monophosphate => Thiamine. Thiamin monophosphate + H2O <=> Thiamine + Orthophosphate (R02135, EC 3.1.3.1, 3.1.3.2). Catalysed by alkaline phosphatase: alpl (111568238), 111574891, alpi.1 (111574895), alp3 (111577115); low molecular weight phosphotyrosine protein phosphatase: acp1 (111587097).
* Thiamine => Thiamin diphosphate. ATP + Thiamine <=> AMP + Thiamin diphosphate (R00619, EC 2.7.6.2). Catalysed by thiamine pyrophosphokinase: tpk1 (111565915).
* Thiamin diphosphate => Thiamin monophosphate. Thiamin diphosphate + H2O <=> Thiamin monophosphate + Orthophosphate (R00615, EC 3.6.1.15). Catalysed by nucleoside-triphosphatase: ntpcr (111574723).
* Thiamin triphosphate => Thiamin diphosphate. Thiamin triphosphate + H2O <=> Thiamin diphosphate + Orthophosphate (R00618, EC 3.6.1.28). Catalysed by thiamine-triphosphatase: thtpa (111579353).
* Thiamin diphosphate => Thiamin triphosphate. Thiamin diphosphate + ADP <=> Thiamin triphosphate + AMP (R11319, EC 2.7.4.3). Catalysed by adenylate kinase: ak2 (111564493), ak7b (111574155), ak1 (111577482), ak4 (111582042), ak5 (111582506), ak8 (111582679), 111589027.
* [Enzyme]-cysteine + L-Cysteine => [Enzyme]-S-sulfanylcysteine. [Enzyme]-cysteine + L-Cysteine <=> [Enzyme]-S-sulfanylcysteine + L-Alanine (R07460, EC 2.8.1.7). Catalysed by cysteine desulfurase: nfs1 (111582808).
